A KEGG organism pathway
Organism: Agromyces marinus (Prokaryotes > Bacteria > Actinomycetota > Agromyces)
Derived from the reference map by orthology, which does not show that the pathway is active here.
Only part of this genome's gene assignments is listed here.

Genes
- pnp (DSM26151_11490): Polyribonucleotide nucleotidyltransferase [K00962; EC 2.7.7.8]
- ruvC (DSM26151_16520): Crossover junction endodeoxyribonuclease RuvC [K01159; EC 3.1.21.10]
- dnaB (DSM26151_30010): Replicative DNA helicase [K02314; EC 5.6.2.3]
- dnaG (DSM26151_13690): DNA primase [K02316; EC 2.7.7.101]
- polA (DSM26151_15950): DNA polymerase I [K02335; EC 2.7.7.7]
- dnaE1 (DSM26151_13170): DNA polymerase III subunit alpha [K02337; EC 2.7.7.7]
- griR (DSM26151_00020): Beta sliding clamp GriR [K02338; EC 2.7.7.7]
- DSM26151_13410: hypothetical protein [K02340; EC 2.7.7.7]
- DSM26151_08000: hypothetical protein [K02341; EC 2.7.7.7]
- dinG_1 (DSM26151_15020): 3'-5' exonuclease DinG [K02342; EC 2.7.7.7]
- dinG_2 (DSM26151_20150): 3'-5' exonuclease DinG [K02342; EC 2.7.7.7]
- DSM26151_07580: hypothetical protein [K02343; EC 2.7.7.7]
- ruvB (DSM26151_16500): Holliday junction ATP-dependent DNA helicase RuvB [K03551; EC 5.6.2.4]
- recA (DSM26151_11890): recombination protein RecA [K03553]
- recX (DSM26151_11900): regulatory protein [K03565]
- recO (DSM26151_13620): DNA repair protein RecO (recombination protein O) [K03584]
- recF (DSM26151_00030): DNA replication and repair protein RecF [K03629]
- recN (DSM26151_12390): DNA repair protein RecN (Recombination protein N) [K03631]
- recQ (DSM26151_24670): ATP-dependent DNA helicase RecQ [K03654; EC 5.6.2.4]
- deaD_2 (DSM26151_26030): ATP-dependent RNA helicase DeaD [K03654; EC 5.6.2.4]
- recG (DSM26151_18090): ATP-dependent DNA helicase RecG [K03655; EC 5.6.2.4]
- uvrD2 (DSM26151_19440): ATP-dependent DNA helicase UvrD2 [K03657; EC 5.6.2.4]
- rep (DSM26151_19470): ATP-dependent DNA helicase Rep [K03657; EC 5.6.2.4]
- uvrD1 (DSM26151_22810): ATP-dependent DNA helicase UvrD1 [K03657; EC 5.6.2.4]
- priA (DSM26151_16150): putative primosomal protein N' [K04066; EC 5.6.2.4]
- recR (DSM26151_07590): recombination protein RecR [K06187]
- recD2_2 (DSM26151_29600): ATP-dependent RecD-like DNA helicase [K15255; EC 5.6.2.3]

This pathway is Homologous recombination - Agromyces marinus.
KEGG pathway amau03440
Class: Genetic Information Processing > Replication and repair

Homologous recombination (HR) is essential for the accurate repair of DNA double-strand breaks (DSBs), potentially lethal lesions. HR takes place in the late S-G2 phase of the cell cycle and involves the generation of a single-stranded region of DNA, followed by strand invasion, formation of a Holliday junction, DNA synthesis using the intact strand as a template, branch migration and resolution. It is investigated that RecA/Rad51 family proteins play a central role. The breast cancer susceptibility protein Brca2 and the RecQ helicase BLM (Bloom syndrome mutated) are tumor suppressors that maintain genome integrity, at least in part, through HR.
